EMBL GEMs Mangrovimonas yunxiaonensis LY01: Sterol Biosynthesis
Organism: Mangrovimonas yunxiaonensis LY01
3 reactions and 1 gene.
The model file names no subsystems; reactions are grouped by the subsystem or pathway that their identifiers have in BiGG, VMH, KEGG or MetaCyc, so a group may be only a fragment of its pathway.

1. Mevalonate kinase  utp (MEVK4), EC 2.7.1.36
   UTP + R Mevalonate => H+ + UDP + R 5 Phosphomevalonate  (cytosol)

2. Phosphomevalonate kinase (PMEVK), EC 2.7.4.2
   ATP + R 5 Phosphomevalonate => ADP + R 5 Diphosphomevalonate  (cytosol)

3. Diphosphomevalonate decarboxylase (DPMVD), EC 4.1.1.33
   ATP + R 5 Diphosphomevalonate => ADP + CO2 + Isopentenyl diphosphate + Phosphate  (cytosol)
   Genes: WP_036121070.1